Hypericibacter-adhaerens (paromita98/RECONSTRUCTION-OF-GENOME-SCALE-METABOLIC-MODEL): 2-methylcitrate cycle II
Organism: Hypericibacter adhaerens
7 reactions and 3 genes.

1. (2S,3R)-3-hydroxybutane-1,2,3-tricarboxylate pyruvate-lyase (succinate-forming), EC 4.1.3.30
   Methylisocitrate <-> Pyruvate + Succinate  (cytosol)

2. methyisocitrate lyase, mitochondrial, EC 4.1.3.30
   2-Methylcitrate <-> Pyruvate + Succinate  (cytosol)

3. Propanoate:CoA ligase (AMP-forming), EC 6.2.1.17
   ATP + CoA + Propionate -> PPi + H+ + AMP + Propionyl-CoA  (cytosol)
   Genes: NZ_CP042582_1_4419773_4417914 or NZ_CP042582_1_5735151_5733220

4. propanoyl-CoA:oxaloacetate C-propanoyltransferase (thioester-hydrolysing, 1-carboxyethyl-forming), EC 2.3.3.5, 4.1.3.31
   H2O + Oxaloacetate + Propionyl-CoA -> H+ + CoA + 2-Methylcitrate  (cytosol)

5. ATP:propanoate adenylyltransferase, EC 6.2.1.17
   ATP + Propionate -> PPi + Propionyladenylate  (cytosol)
   Genes: NZ_CP042582_1_4419773_4417914 or NZ_CP042582_1_5735151_5733220

6. Propionyladenylate:CoA propionyltransferase, EC 6.2.1.17
   CoA + Propionyladenylate -> H+ + AMP + Propionyl-CoA  (cytosol)
   Genes: NZ_CP042582_1_4419773_4417914 or NZ_CP042582_1_5735151_5733220

7. (2S,3R)-3-Hydroxybutane-1,2,3-tricarboxylate hydro-lyase, EC 4.2.1.99
   Methylisocitrate <-> H2O + cis-2-Methylaconitate  (cytosol)
   Genes: NZ_CP042582_1_5437075_5434406

Genes: NZ_CP042582_1_4419773_4417914, NZ_CP042582_1_5735151_5733220, NZ_CP042582_1_5437075_5434406